Organism: Solanum lycopersicum
Source: MapMan bin assignment (MapMan store resource 539)

Genes assigned to this bin (1):
- LOC101256833 (ATP-dependent zinc metalloprotease FTSH 12, chloroplastic)

MapMan bin: Protein translocation > chloroplast > inner envelope TIC translocation system > AAA-ATPase motor complex > FtsH12-FtsHi subcomplex > component FtsH12
Identifier: 23.1.3.4.1.1
Parent bin: Protein translocation > chloroplast > inner envelope TIC translocation system > AAA-ATPase motor complex > FtsH12-FtsHi subcomplex
